# Fatty acid degradation - Rhodoferax mekongensis
KEGG pathway rmk00071
Organism: Rhodoferax mekongensis (Prokaryotes > Bacteria > Betaproteobacteria > Rhodoferax)
Derived from the reference map by orthology, which does not show that the pathway is active here.
Class: Metabolism > Lipid metabolism

## beta-Oxidation (module M00087, complete in this genome)
1. Palmitoyl-CoA => trans-Hexadec-2-enoyl-CoA. Palmitoyl-CoA + FAD <=> trans-Hexadec-2-enoyl-CoA + FADH2 (R01279, EC 1.3.8.7, 1.3.8.8). Catalysed by acyl-CoA dehydrogenase: RAN89_05305, RAN89_14215; long-chain-acyl-CoA dehydrogenase: RAN89_11410.
2. trans-Hexadec-2-enoyl-CoA <=> (S)-3-Hydroxyhexadecanoyl-CoA. (S)-3-Hydroxyhexadecanoyl-CoA <=> trans-Hexadec-2-enoyl-CoA + H2O (R04738, EC 4.2.1.17). Catalysed by enoyl-CoA hydratase: RAN89_05795; 3-hydroxyacyl-CoA dehydrogenase / enoyl-CoA hydratase / 3-hydroxybutyryl-CoA epimerase: RAN89_11400.
3. (S)-3-Hydroxyhexadecanoyl-CoA <=> 3-Oxopalmitoyl-CoA. (S)-3-Hydroxyhexadecanoyl-CoA + NAD+ <=> 3-Oxopalmitoyl-CoA + NADH + H+ (R04737, EC 1.1.1.35). Catalysed by 3-hydroxyacyl-CoA dehydrogenase / enoyl-CoA hydratase / 3-hydroxybutyryl-CoA epimerase: RAN89_11400; 3-hydroxyacyl-CoA dehydrogenase: RAN89_05270, RAN89_12195.
4. 3-Oxopalmitoyl-CoA <=> Tetradecanoyl-CoA + Acetyl-CoA. Tetradecanoyl-CoA + Acetyl-CoA <=> CoA + 3-Oxopalmitoyl-CoA (R03991, EC 2.3.1.16). Catalysed by acetyl-CoA acyltransferase: RAN89_05280, RAN89_12190.
5. Tetradecanoyl-CoA => trans-Tetradec-2-enoyl-CoA. Tetradecanoyl-CoA + FAD <=> trans-Tetradec-2-enoyl-CoA + FADH2 (R03990, EC 1.3.8.7, 1.3.8.8). Catalysed by acyl-CoA dehydrogenase: RAN89_05305, RAN89_14215; long-chain-acyl-CoA dehydrogenase: RAN89_11410.
6. trans-Tetradec-2-enoyl-CoA <=> (S)-3-Hydroxytetradecanoyl-CoA. (S)-3-Hydroxytetradecanoyl-CoA <=> trans-Tetradec-2-enoyl-CoA + H2O (R04740, EC 4.2.1.17). Catalysed by enoyl-CoA hydratase: RAN89_05795; 3-hydroxyacyl-CoA dehydrogenase / enoyl-CoA hydratase / 3-hydroxybutyryl-CoA epimerase: RAN89_11400.
7. (S)-3-Hydroxytetradecanoyl-CoA <=> 3-Oxotetradecanoyl-CoA. (S)-3-Hydroxytetradecanoyl-CoA + NAD+ <=> 3-Oxotetradecanoyl-CoA + NADH (R04739, EC 1.1.1.35). Catalysed by 3-hydroxyacyl-CoA dehydrogenase / enoyl-CoA hydratase / 3-hydroxybutyryl-CoA epimerase: RAN89_11400; 3-hydroxyacyl-CoA dehydrogenase: RAN89_05270, RAN89_12195.
8. 3-Oxotetradecanoyl-CoA <=> Lauroyl-CoA + Acetyl-CoA. Lauroyl-CoA + Acetyl-CoA <=> CoA + 3-Oxotetradecanoyl-CoA (R03858, EC 2.3.1.16). Catalysed by acetyl-CoA acyltransferase: RAN89_05280, RAN89_12190.
9. Lauroyl-CoA => 2-trans-Dodecenoyl-CoA. Lauroyl-CoA + FAD <=> 2-trans-Dodecenoyl-CoA + FADH2 (R03857, EC 1.3.8.7, 1.3.8.8). Catalysed by acyl-CoA dehydrogenase: RAN89_05305, RAN89_14215; long-chain-acyl-CoA dehydrogenase: RAN89_11410.
10. 2-trans-Dodecenoyl-CoA <=> (S)-3-Hydroxydodecanoyl-CoA. (S)-3-Hydroxydodecanoyl-CoA <=> 2-trans-Dodecenoyl-CoA + H2O (R04170, EC 4.2.1.17). Catalysed by enoyl-CoA hydratase: RAN89_05795; 3-hydroxyacyl-CoA dehydrogenase / enoyl-CoA hydratase / 3-hydroxybutyryl-CoA epimerase: RAN89_11400.
11. (S)-3-Hydroxydodecanoyl-CoA <=> 3-Oxododecanoyl-CoA. (S)-3-Hydroxydodecanoyl-CoA + NAD+ <=> 3-Oxododecanoyl-CoA + NADH + H+ (R04741, EC 1.1.1.35). Catalysed by 3-hydroxyacyl-CoA dehydrogenase / enoyl-CoA hydratase / 3-hydroxybutyryl-CoA epimerase: RAN89_11400; 3-hydroxyacyl-CoA dehydrogenase: RAN89_05270, RAN89_12195.
12. 3-Oxododecanoyl-CoA <=> Decanoyl-CoA + Acetyl-CoA. Decanoyl-CoA + Acetyl-CoA <=> CoA + 3-Oxododecanoyl-CoA (R04742, EC 2.3.1.16). Catalysed by acetyl-CoA acyltransferase: RAN89_05280, RAN89_12190.
13. Decanoyl-CoA => trans-Dec-2-enoyl-CoA. Decanoyl-CoA + FAD <=> trans-Dec-2-enoyl-CoA + FADH2 (R04754, EC 1.3.8.7, 1.3.8.8). Catalysed by acyl-CoA dehydrogenase: RAN89_05305, RAN89_14215; long-chain-acyl-CoA dehydrogenase: RAN89_11410.
14. trans-Dec-2-enoyl-CoA <=> (S)-Hydroxydecanoyl-CoA. (S)-Hydroxydecanoyl-CoA <=> trans-Dec-2-enoyl-CoA + H2O (R04744, EC 4.2.1.17). Catalysed by enoyl-CoA hydratase: RAN89_05795; 3-hydroxyacyl-CoA dehydrogenase / enoyl-CoA hydratase / 3-hydroxybutyryl-CoA epimerase: RAN89_11400.
15. (S)-Hydroxydecanoyl-CoA <=> 3-Oxodecanoyl-CoA. (S)-Hydroxydecanoyl-CoA + NAD+ <=> 3-Oxodecanoyl-CoA + NADH + H+ (R04743, EC 1.1.1.35). Catalysed by 3-hydroxyacyl-CoA dehydrogenase: RAN89_05270, RAN89_12195.
16. 3-Oxodecanoyl-CoA <=> Octanoyl-CoA + Acetyl-CoA. Octanoyl-CoA + Acetyl-CoA <=> CoA + 3-Oxodecanoyl-CoA (R03778, EC 2.3.1.16). Catalysed by acetyl-CoA acyltransferase: RAN89_05280, RAN89_12190.
17. Octanoyl-CoA => trans-Oct-2-enoyl-CoA. Octanoyl-CoA + FAD <=> trans-Oct-2-enoyl-CoA + FADH2 (R03777, EC 1.3.8.7, 1.3.8.8). Catalysed by acyl-CoA dehydrogenase: RAN89_05305, RAN89_14215; long-chain-acyl-CoA dehydrogenase: RAN89_11410.
18. trans-Oct-2-enoyl-CoA <=> (S)-3-Hydroxyoctanoyl-CoA. (S)-3-Hydroxyoctanoyl-CoA <=> trans-Oct-2-enoyl-CoA + H2O (R04746, EC 4.2.1.17). Catalysed by enoyl-CoA hydratase: RAN89_05795; 3-hydroxyacyl-CoA dehydrogenase / enoyl-CoA hydratase / 3-hydroxybutyryl-CoA epimerase: RAN89_11400.
19. (S)-3-Hydroxyoctanoyl-CoA <=> 3-Oxooctanoyl-CoA. (S)-3-Hydroxyoctanoyl-CoA + NAD+ <=> 3-Oxooctanoyl-CoA + NADH + H+ (R04745, EC 1.1.1.35). Catalysed by 3-hydroxyacyl-CoA dehydrogenase / enoyl-CoA hydratase / 3-hydroxybutyryl-CoA epimerase: RAN89_11400; 3-hydroxyacyl-CoA dehydrogenase: RAN89_05270, RAN89_12195.
20. 3-Oxooctanoyl-CoA <=> Hexanoyl-CoA + Acetyl-CoA. Hexanoyl-CoA + Acetyl-CoA <=> CoA + 3-Oxooctanoyl-CoA (R04747, EC 2.3.1.16). Catalysed by acetyl-CoA acyltransferase: RAN89_05280, RAN89_12190.
21. Hexanoyl-CoA => trans-Hex-2-enoyl-CoA. Hexanoyl-CoA + FAD <=> trans-Hex-2-enoyl-CoA + FADH2 (R04751, EC 1.3.8.1, 1.3.8.7, 1.3.8.8). Catalysed by butyryl-CoA dehydrogenase: RAN89_18465; acyl-CoA dehydrogenase: RAN89_05305, RAN89_14215; long-chain-acyl-CoA dehydrogenase: RAN89_11410.
22. trans-Hex-2-enoyl-CoA <=> (S)-Hydroxyhexanoyl-CoA. (S)-Hydroxyhexanoyl-CoA <=> trans-Hex-2-enoyl-CoA + H2O (R04749, EC 4.2.1.17). Catalysed by enoyl-CoA hydratase: RAN89_05795; 3-hydroxyacyl-CoA dehydrogenase / enoyl-CoA hydratase / 3-hydroxybutyryl-CoA epimerase: RAN89_11400.
23. (S)-Hydroxyhexanoyl-CoA <=> 3-Oxohexanoyl-CoA. (S)-Hydroxyhexanoyl-CoA + NAD+ <=> 3-Oxohexanoyl-CoA + NADH + H+ (R04748, EC 1.1.1.35). Catalysed by 3-hydroxyacyl-CoA dehydrogenase / enoyl-CoA hydratase / 3-hydroxybutyryl-CoA epimerase: RAN89_11400; 3-hydroxyacyl-CoA dehydrogenase: RAN89_05270, RAN89_12195.
24. 3-Oxohexanoyl-CoA <=> Butanoyl-CoA + Acetyl-CoA. Acetyl-CoA + Butanoyl-CoA <=> CoA + 3-Oxohexanoyl-CoA (R01177, EC 2.3.1.16, 2.3.1.9). Catalysed by acetyl-CoA C-acetyltransferase: RAN89_11405, RAN89_12915, RAN89_16235, RAN89_18400, RAN89_18475; acetyl-CoA acyltransferase: RAN89_05280, RAN89_12190.
25. Butanoyl-CoA => Crotonoyl-CoA. Butanoyl-CoA + FAD <=> FADH2 + Crotonoyl-CoA (R01175, EC 1.3.8.1, 1.3.8.7). Catalysed by butyryl-CoA dehydrogenase: RAN89_18465; acyl-CoA dehydrogenase: RAN89_05305, RAN89_14215.
26. Crotonoyl-CoA <=> (S)-3-Hydroxybutanoyl-CoA. (S)-3-Hydroxybutanoyl-CoA <=> Crotonoyl-CoA + H2O (R03026, EC 4.2.1.17). Catalysed by enoyl-CoA hydratase: RAN89_05795; 3-hydroxyacyl-CoA dehydrogenase / enoyl-CoA hydratase / 3-hydroxybutyryl-CoA epimerase: RAN89_11400.
27. (S)-3-Hydroxybutanoyl-CoA <=> Acetoacetyl-CoA. (S)-3-Hydroxybutanoyl-CoA + NAD+ <=> Acetoacetyl-CoA + NADH + H+ (R01975, EC 1.1.1.35). Catalysed by 3-hydroxyacyl-CoA dehydrogenase / enoyl-CoA hydratase / 3-hydroxybutyryl-CoA epimerase: RAN89_11400; 3-hydroxyacyl-CoA dehydrogenase: RAN89_05270, RAN89_12195.
28. Acetoacetyl-CoA <=> Acetyl-CoA. 2 Acetyl-CoA <=> CoA + Acetoacetyl-CoA (R00238, EC 2.3.1.16, 2.3.1.9). Catalysed by acetyl-CoA C-acetyltransferase: RAN89_11405, RAN89_12915, RAN89_16235, RAN89_18400, RAN89_18475; acetyl-CoA acyltransferase: RAN89_05280, RAN89_12190.

## Further reactions
* Hexadecanoic acid <=> Palmitoyl-CoA. ATP + Hexadecanoic acid + CoA <=> AMP + Palmitoyl-CoA + Diphosphate (R01280, EC 6.2.1.3). Catalysed by long-chain-fatty-acid---CoA ligase: RAN89_04265, RAN89_05050, RAN89_05335, RAN89_06610, RAN89_08230.
* (S)-3-Hydroxybutanoyl-CoA <=> (R)-3-Hydroxybutanoyl-CoA (R03276, EC 5.1.2.3). Catalysed by 3-hydroxyacyl-CoA dehydrogenase / enoyl-CoA hydratase / 3-hydroxybutyryl-CoA epimerase: RAN89_11400.
* Glutaryl-CoA => Crotonoyl-CoA. Glutaryl-CoA + FAD <=> FADH2 + Crotonoyl-CoA + CO2 (R02487, EC 1.3.8.6). Catalysed by glutaryl-CoA dehydrogenase: RAN89_02255.
* Primary alcohol <=> Aldehyde. Primary alcohol + NAD+ <=> Aldehyde + NADH + H+ (R00623, EC 1.1.1.1). Catalysed by S-(hydroxymethyl)glutathione dehydrogenase / alcohol dehydrogenase: RAN89_04450; alcohol dehydrogenase, propanol-preferring: RAN89_15070.
* Aldehyde <=> Fatty acid. Aldehyde + NAD+ + H2O <=> Fatty acid + NADH + H+ (R00631, EC 1.2.1.3). Catalysed by aldehyde dehydrogenase (NAD+): RAN89_11155.
* Oxidized rubredoxin => Reduced rubredoxin. 2 Reduced rubredoxin + NAD+ + H+ <=> 2 Oxidized rubredoxin + NADH (R02000, EC 1.18.1.1). Catalysed by rubredoxin---NAD+ reductase: RAN89_03355.

## Modules complete in this genome
* beta-Oxidation, acyl-CoA synthesis (M00086)
* beta-Oxidation (M00087)
